L-valine biosynthesis in Streptomyces echinatus

Class: Amino-acid biosynthesis. Proteins placed by automatic annotation (unreviewed entries).

Sub-pathway: L-valine from pyruvate
Step 1 of 4: acetolactate synthase (EC 2.2.1.6). Genes: FHS34_005765 (A0A7W9UT77), FHS34_005764 (A0A7W9UTM8)
  2 pyruvate + H(+) = (2S)-2-acetolactate + CO2 [RHEA:25249]
Step 2 of 4: ketol-acid reductoisomerase (NADP(+)) (EC 1.1.1.86); ketol-acid reductoisomerase [NAD(P)(+)] (EC 1.1.1.383). Genes: ilvC (FHS34_005763, A0A7W9UT49)
  (2R)-2,3-dihydroxy-3-methylbutanoate + NADP(+) = (2S)-2-acetolactate + NADPH + H(+) [RHEA:22068]
  (2R,3R)-2,3-dihydroxy-3-methylpentanoate + NADP(+) = (S)-2-ethyl-2-hydroxy-3-oxobutanoate + NADPH + H(+) [RHEA:13493]
Step 3 of 4: dihydroxy-acid dehydratase (EC 4.2.1.9). Genes: ilvD (FHS34_008376, A0A7W9Q3E2)
  (2R,3R)-2,3-dihydroxy-3-methylpentanoate = (S)-3-methyl-2-oxopentanoate + H2O [RHEA:27694]
  (2R)-2,3-dihydroxy-3-methylbutanoate = 3-methyl-2-oxobutanoate + H2O [RHEA:24809]
Step 4 of 4: branched-chain-amino-acid transaminase (EC 2.6.1.42). Genes: FHS34_005749 (A0A7W9UTM5)
  L-isoleucine + 2-oxoglutarate = (S)-3-methyl-2-oxopentanoate + L-glutamate [RHEA:24801]
  L-valine + 2-oxoglutarate = 3-methyl-2-oxobutanoate + L-glutamate [RHEA:24813]
  L-leucine + 2-oxoglutarate = 4-methyl-2-oxopentanoate + L-glutamate [RHEA:18321]
